Purine metabolism - Spiroplasma turonicum
KEGG pathway stur00230
Organism: Spiroplasma turonicum (Prokaryotes > Bacteria > Mycoplasmatota > Spiroplasma)
The steps and any description are KEGG's general ones. This genome's genes are matched to them by orthology.
Class: Metabolism > Nucleotide metabolism

## De novo purine biosynthesis, PRPP + glutamine => IMP (module M00048, complete in this genome)
1) 5-Phospho-alpha-D-ribose 1-diphosphate + L-Glutamine => 5-Phosphoribosylamine. 5-Phosphoribosylamine + Diphosphate + L-Glutamate <=> L-Glutamine + 5-Phospho-alpha-D-ribose 1-diphosphate + H2O (R01072, EC 2.4.2.14). Catalysed by amidophosphoribosyltransferase: glmS (STURON_00988).
2) 5-Phosphoribosylamine => 5'-Phosphoribosylglycinamide. ATP + 5-Phosphoribosylamine + Glycine <=> ADP + Orthophosphate + 5'-Phosphoribosylglycinamide (R04144, EC 6.3.4.13). Catalysed by phosphoribosylamine---glycine ligase: STURON_00984.
3) 5'-Phosphoribosylglycinamide => 5'-Phosphoribosyl-N-formylglycinamide. 10-Formyltetrahydrofolate + 5'-Phosphoribosylglycinamide <=> Tetrahydrofolate + 5'-Phosphoribosyl-N-formylglycinamide (R04325, EC 2.1.2.2). Catalysed by phosphoribosylglycinamide formyltransferase 1: fmt (STURON_00986).
4) 5'-Phosphoribosyl-N-formylglycinamide => 2-(Formamido)-N1-(5'-phosphoribosyl)acetamidine. ATP + 5'-Phosphoribosyl-N-formylglycinamide + L-Glutamine + H2O <=> ADP + Orthophosphate + 2-(Formamido)-N1-(5'-phosphoribosyl)acetamidine + L-Glutamate (R04463, EC 6.3.5.3). Catalysed by phosphoribosylformylglycinamidine synthase: STURON_00990.
5) 2-(Formamido)-N1-(5'-phosphoribosyl)acetamidine => Aminoimidazole ribotide. ATP + 2-(Formamido)-N1-(5'-phosphoribosyl)acetamidine <=> ADP + Orthophosphate + Aminoimidazole ribotide (R04208, EC 6.3.3.1). Catalysed by phosphoribosylformylglycinamidine cyclo-ligase: STURON_00987.
6) Aminoimidazole ribotide => 5-Carboxyamino-1-(5-phospho-D-ribosyl)imidazole. ATP + Aminoimidazole ribotide + HCO3- <=> ADP + Orthophosphate + 5-Carboxyamino-1-(5-phospho-D-ribosyl)imidazole (R07404, EC 6.3.4.18). Catalysed by 5-(carboxyamino)imidazole ribonucleotide synthase: STURON_00991.
7) 5-Carboxyamino-1-(5-phospho-D-ribosyl)imidazole <=> 1-(5-Phospho-D-ribosyl)-5-amino-4-imidazolecarboxylate (R07405, EC 5.4.99.18). Catalysed by 5-(carboxyamino)imidazole ribonucleotide mutase: STURON_00992.
8) 1-(5-Phospho-D-ribosyl)-5-amino-4-imidazolecarboxylate <=> 1-(5'-Phosphoribosyl)-5-amino-4-(N-succinocarboxamide)-imidazole. ATP + 1-(5-Phospho-D-ribosyl)-5-amino-4-imidazolecarboxylate + L-Aspartate <=> ADP + Orthophosphate + 1-(5'-Phosphoribosyl)-5-amino-4-(N-succinocarboxamide)-imidazole (R04591, EC 6.3.2.6). Catalysed by phosphoribosylaminoimidazole-succinocarboxamide synthase: STURON_00989.
9) 1-(5'-Phosphoribosyl)-5-amino-4-(N-succinocarboxamide)-imidazole <=> 1-(5'-Phosphoribosyl)-5-amino-4-imidazolecarboxamide. 1-(5'-Phosphoribosyl)-5-amino-4-(N-succinocarboxamide)-imidazole <=> Fumarate + 1-(5'-Phosphoribosyl)-5-amino-4-imidazolecarboxamide (R04559, EC 4.3.2.2). Catalysed by adenylosuccinate lyase: purB (STURON_001066).
10) 1-(5'-Phosphoribosyl)-5-amino-4-imidazolecarboxamide => 1-(5'-Phosphoribosyl)-5-formamido-4-imidazolecarboxamide. 10-Formyltetrahydrofolate + 1-(5'-Phosphoribosyl)-5-amino-4-imidazolecarboxamide <=> Tetrahydrofolate + 1-(5'-Phosphoribosyl)-5-formamido-4-imidazolecarboxamide (R04560, EC 2.1.2.3). Catalysed by phosphoribosylaminoimidazolecarboxamide formyltransferase / IMP cyclohydrolase: STURON_00985.
11) 1-(5'-Phosphoribosyl)-5-formamido-4-imidazolecarboxamide <=> IMP. IMP + H2O <=> 1-(5'-Phosphoribosyl)-5-formamido-4-imidazolecarboxamide (R01127, EC 3.5.4.10). Catalysed by phosphoribosylaminoimidazolecarboxamide formyltransferase / IMP cyclohydrolase: STURON_00985.

## Guanine ribonucleotide biosynthesis, IMP => GDP,GTP (module M00050, partly present)
1) IMP => Xanthosine 5'-phosphate. IMP + NAD+ + H2O <=> Xanthosine 5'-phosphate + NADH + H+ (R01130, EC 1.1.1.205). Catalysed by IMP dehydrogenase: guaB (STURON_00105).
2) Xanthosine 5'-phosphate => GMP. ATP + Xanthosine 5'-phosphate + Ammonia <=> AMP + Diphosphate + GMP (R01230, EC 6.3.5.2). Catalysed by GMP synthase (glutamine-hydrolysing): guaA (STURON_00104). Alternatively: ATP + Xanthosine 5'-phosphate + L-Glutamine + H2O <=> AMP + Diphosphate + GMP + L-Glutamate (R01231, EC 6.3.5.2). Catalysed by GMP synthase (glutamine-hydrolysing): guaA.
3) GMP <=> GDP. ATP + GMP <=> ADP + GDP (R00332, EC 2.7.4.8). Catalysed by guanylate kinase: gmk (STURON_00177).
4) GDP <=> GTP. Reaction R00330. No gene is listed for this step.

## Adenine ribonucleotide biosynthesis, IMP => ADP,ATP (module M00049, partly present)
1) IMP => N6-(1,2-Dicarboxyethyl)-AMP. GTP + IMP + L-Aspartate <=> GDP + Orthophosphate + N6-(1,2-Dicarboxyethyl)-AMP (R01135, EC 6.3.4.4). Catalysed by adenylosuccinate synthase: purA (STURON_001067).
2) N6-(1,2-Dicarboxyethyl)-AMP => AMP. N6-(1,2-Dicarboxyethyl)-AMP <=> Fumarate + AMP (R01083, EC 4.3.2.2). Catalysed by adenylosuccinate lyase: purB.
3) AMP <=> ADP. ATP + AMP <=> 2 ADP (R00127, EC 2.7.4.3). Catalysed by adenylate kinase: adk (STURON_001003).
4) ADP <=> ATP. Reaction R00331. No gene is listed for this step.

## Further reactions
* Inosine <=> Hypoxanthine. Inosine + Orthophosphate <=> Hypoxanthine + alpha-D-Ribose 1-phosphate (R01863, EC 2.4.2.1). Catalysed by purine-nucleoside phosphorylase: STURON_00853; purine-nucleoside phosphorylase: deoD (STURON_00403), deoD (STURON_0080).
* Guanosine <=> Guanine. Guanosine + Orthophosphate <=> Guanine + alpha-D-Ribose 1-phosphate (R02147, EC 2.4.2.1). Catalysed by purine-nucleoside phosphorylase: STURON_00853; purine-nucleoside phosphorylase: deoD.
* D-Ribose 5-phosphate => 5-Phospho-alpha-D-ribose 1-diphosphate. ATP + D-Ribose 5-phosphate <=> AMP + 5-Phospho-alpha-D-ribose 1-diphosphate (R01049, EC 2.7.6.1). Catalysed by ribose-phosphate pyrophosphokinase: prs (STURON_001069).
* 1-(5'-Phosphoribosyl)-5-amino-4-imidazolecarboxamide <=> 5-Amino-4-imidazolecarboxyamide. 1-(5'-Phosphoribosyl)-5-amino-4-imidazolecarboxamide + Diphosphate <=> 5-Amino-4-imidazolecarboxyamide + 5-Phospho-alpha-D-ribose 1-diphosphate (R04378, EC 2.4.2.7). Catalysed by adenine phosphoribosyltransferase: apt (STURON_00357).
* Hypoxanthine => IMP. IMP + Diphosphate <=> Hypoxanthine + 5-Phospho-alpha-D-ribose 1-diphosphate (R01132, EC 2.4.2.8). Catalysed by hypoxanthine phosphoribosyltransferase: hprT (STURON_001065), hprT2 (STURON_00298), hprT (STURON_00923).
* Adenine <=> Deoxyadenosine. Deoxyadenosine + Orthophosphate <=> Adenine + 2-Deoxy-D-ribose 1-phosphate (R02557, EC 2.4.2.1). Catalysed by purine-nucleoside phosphorylase: STURON_00853; purine-nucleoside phosphorylase: deoD.
* dAMP <=> dADP. ATP + dAMP <=> ADP + dADP (R01547, EC 2.7.4.3). Catalysed by adenylate kinase: adk.
* Deoxyinosine <=> Hypoxanthine. Deoxyinosine + Orthophosphate <=> Hypoxanthine + 2-Deoxy-D-ribose 1-phosphate (R02748, EC 2.4.2.1). Catalysed by purine-nucleoside phosphorylase: STURON_00853; purine-nucleoside phosphorylase: deoD.
* AMP <=> Adenine. AMP + Diphosphate <=> Adenine + 5-Phospho-alpha-D-ribose 1-diphosphate (R00190, EC 2.4.2.7). Catalysed by adenine phosphoribosyltransferase: apt.
* Adenosine <=> Adenine. Adenosine + Orthophosphate <=> Adenine + alpha-D-Ribose 1-phosphate (R01561, EC 2.4.2.1). Catalysed by purine-nucleoside phosphorylase: STURON_00853; purine-nucleoside phosphorylase: deoD.
* Xanthine => Xanthosine 5'-phosphate. Xanthosine 5'-phosphate + Diphosphate <=> Xanthine + 5-Phospho-alpha-D-ribose 1-diphosphate (R02142, EC 2.4.2.8). Catalysed by hypoxanthine phosphoribosyltransferase: hprT, hprT2.
* Xanthosine <=> Xanthine. Xanthosine + Orthophosphate <=> Xanthine + alpha-D-Ribose 1-phosphate (R02297, EC 2.4.2.1). Catalysed by purine-nucleoside phosphorylase: STURON_00853; purine-nucleoside phosphorylase: deoD.
* Carbamoyl phosphate => HCO3- + Ammonia. ATP + Ammonia + HCO3- <=> ADP + Carbamoyl phosphate + H2O (R00150, EC 2.7.2.2). Catalysed by carbamate kinase: STURON_0059.
* ADP => dADP. dADP + Thioredoxin disulfide + H2O <=> Thioredoxin + ADP (R02017, EC 1.17.4.1). Catalysed by ribonucleoside-diphosphate reductase alpha chain: nrdE (STURON_0097); ribonucleoside-diphosphate reductase beta chain: nrdF (STURON_0095).
* ATP => dATP. ATP + Formate <=> dATP + CO2 + H2O (R11634, EC 1.1.98.6). Catalysed by ribonucleoside-triphosphate reductase (formate): nrdD (STURON_0081).
* GMP => IMP. IMP + Ammonia + NADP+ <=> GMP + NADPH + H+ (R01134, EC 1.7.1.7). Catalysed by GMP reductase: guaC (STURON_00379).
* Guanine => GMP. GMP + Diphosphate <=> Guanine + 5-Phospho-alpha-D-ribose 1-diphosphate (R01229, EC 2.4.2.8). Catalysed by hypoxanthine phosphoribosyltransferase: hprT, hprT2.
* GDP => dGDP. dGDP + Thioredoxin disulfide + H2O <=> GDP + Thioredoxin (R02019, EC 1.17.4.1). Catalysed by ribonucleoside-diphosphate reductase alpha chain: nrdE; ribonucleoside-diphosphate reductase beta chain: nrdF.
* dGTP => dGMP. dGTP + H2O <=> dGMP + Diphosphate (R01855, EC 3.6.1.-). Catalysed by XTP/dITP diphosphohydrolase: rdgB (STURON_00346).
* dGMP <=> dGDP. ATP + dGMP <=> ADP + dGDP (R02090, EC 2.7.4.8). Catalysed by guanylate kinase: gmk.
* N6-Succino-2-amino-2'-deoxyadenylate => dZMP. N6-Succino-2-amino-2'-deoxyadenylate <=> dZMP + Fumarate (R12851, EC 4.3.2.2). Catalysed by adenylosuccinate lyase: purB.
* dZMP => dZDP. dZMP + ATP <=> dZDP + ADP (R12852, EC 2.7.4.8). Catalysed by guanylate kinase: gmk.
* Deoxyguanosine <=> Guanine. Deoxyguanosine + Orthophosphate <=> Guanine + 2-Deoxy-D-ribose 1-phosphate (R01969, EC 2.4.2.1). Catalysed by purine-nucleoside phosphorylase: STURON_00853; purine-nucleoside phosphorylase: deoD.
* GTP => Guanosine 3'-diphosphate 5'-triphosphate. ATP + GTP <=> AMP + Guanosine 3'-diphosphate 5'-triphosphate (R00429, EC 2.7.6.5). Catalysed by GTP diphosphokinase / guanosine-3',5'-bis(diphosphate) 3'-diphosphatase: relA (STURON_00358).
* Guanosine 3',5'-bis(diphosphate) <=> GDP. Guanosine 3',5'-bis(diphosphate) + H2O <=> GDP + Diphosphate (R00336, EC 3.1.7.2). Catalysed by GTP diphosphokinase / guanosine-3',5'-bis(diphosphate) 3'-diphosphatase: relA.
* GTP => dGTP. GTP + Formate <=> dGTP + CO2 + H2O (R11633, EC 1.1.98.6). Catalysed by ribonucleoside-triphosphate reductase (formate): nrdD.
* ITP => IMP. ITP + H2O <=> IMP + Diphosphate (R00720, EC 3.6.1.66). Catalysed by XTP/dITP diphosphohydrolase: rdgB.
* alpha-D-Ribose 1-phosphate <=> D-Ribose 5-phosphate (R01057, EC 5.4.2.2). Catalysed by phosphoglucomutase: manB (STURON_00823).
* XTP => Xanthosine 5'-phosphate. XTP + H2O <=> Xanthosine 5'-phosphate + Diphosphate (R02720, EC 3.6.1.66). Catalysed by XTP/dITP diphosphohydrolase: rdgB.
* dITP => 2'-Deoxyinosine 5'-phosphate. dITP + H2O <=> 2'-Deoxyinosine 5'-phosphate + Diphosphate (R03531, EC 3.6.1.66). Catalysed by XTP/dITP diphosphohydrolase: rdgB.
* 2',3'-Cyclic AMP => 3'-AMP. 2',3'-Cyclic AMP + H2O <=> 3'-AMP (R03537, EC 3.1.4.16). Catalysed by 2',3'-cyclic-nucleotide 2'-phosphodiesterase: ymdB (STURON_00200).
* 2',3'-Cyclic GMP => Guanosine 3'-phosphate. 2',3'-Cyclic GMP + H2O <=> Guanosine 3'-phosphate (R05135, EC 3.1.4.16). Catalysed by 2',3'-cyclic-nucleotide 2'-phosphodiesterase: ymdB.

## Modules complete in this genome
* De novo purine biosynthesis, PRPP + glutamine => IMP (M00048)
* PRPP biosynthesis, ribose-5P => PRPP (M00005)
